MapMan bin: Protein modification > phosphorylation > STE protein kinase superfamily
Species: Elaeis guineensis
Database: MapMan bin assignment (PLAZA 5.0)
Identifier: 18.4.2
Parent bin: Protein modification > phosphorylation
Child terms with annotated genes: Protein modification > phosphorylation > STE protein kinase superfamily > protein kinase (MAPKK) (6); Protein modification > phosphorylation > STE protein kinase superfamily > protein kinase (MAP3K-MEKK) (8); Protein modification > phosphorylation > STE protein kinase superfamily > protein kinase (MAP4K) (10); Protein modification > phosphorylation > STE protein kinase superfamily > protein kinase (MAP3K-WNK) (11)

Protein modification > phosphorylation > STE protein kinase superfamily > protein kinase (MAPKK) (6):
- p5.00_sc00116_p0009
- p5.00_sc00001_p0669
- p5.00_sc00139_p0005
- p5.00_sc00059_p0013
- p5.00_sc00001_p0030
- p5.00_sc00002_p0072

Protein modification > phosphorylation > STE protein kinase superfamily > protein kinase (MAP3K-MEKK) (8):
p5.00_sc00263_p0033 p5.00_sc00058_p0127 p5.00_sc00033_p0044 p5.00_sc00149_p0054 p5.00_sc00008_p0023 p5.00_sc00004_p0031 p5.00_sc00020_p0010 p5.00_sc00121_p0018

Protein modification > phosphorylation > STE protein kinase superfamily > protein kinase (MAP4K) (10):
p5.00_sc00016_p0188, p5.00_sc00019_p0125, p5.00_sc00036_p0168, p5.00_sc00038_p0034, p5.00_sc00063_p0029, p5.00_sc00138_p0016, p5.00_sc00151_p0057, p5.00_sc00167_p0011, p5.00_sc00194_p0009, p5.00_sc00232_p0004

Protein modification > phosphorylation > STE protein kinase superfamily > protein kinase (MAP3K-WNK) (11):
p5.00_sc00003_p0298 p5.00_sc00015_p0030 p5.00_sc00016_p0166 p5.00_sc00027_p0173 p5.00_sc00040_p0054 p5.00_sc00073_p0040 p5.00_sc00127_p0005 p5.00_sc00137_p0019 p5.00_sc00182_p0003 p5.00_sc00371_p0002 p5.00_sc00693_p0004
